Organism: Marivivens niveibacter. Proteins placed by automatic annotation (unreviewed entries).

Other members. Genes: BVC71_09740 (A0A251WX31)

Pathway: purine nucleoside salvage (purine metabolism) in Marivivens niveibacter.
